A KEGG organism pathway
Organism: Aliinostoc maniaoense TIOX60
Genes are placed on KEGG's reference pathway by orthology. The organism may not use every step.
Only part of this genome's gene assignments is listed here.

Reactions
  Acetyl-[acyl-carrier protein] + Malonyl-[acyl-carrier protein] => Acetoacetyl-[acp]. Acetyl-[acyl-carrier protein] + Malonyl-[acyl-carrier protein] <=> Acetoacetyl-[acp] + CO2 + Acyl-carrier protein (R04355, EC 2.3.1.179). Catalysed by 3-oxoacyl-[acyl-carrier-protein] synthase II: fabF (ACPZ3T_17990).
  Butyryl-[acp] + Malonyl-[acyl-carrier protein] => 3-Oxohexanoyl-[acp]. Butyryl-[acp] + Malonyl-[acyl-carrier protein] <=> 3-Oxohexanoyl-[acp] + CO2 + Acyl-carrier protein (R04952, EC 2.3.1.179). Catalysed by 3-oxoacyl-[acyl-carrier-protein] synthase II: fabF.
  Hexanoyl-[acp] + Malonyl-[acyl-carrier protein] => 3-Oxooctanoyl-[acp]. Hexanoyl-[acp] + Malonyl-[acyl-carrier protein] <=> 3-Oxooctanoyl-[acp] + CO2 + Acyl-carrier protein (R04957, EC 2.3.1.179). Catalysed by 3-oxoacyl-[acyl-carrier-protein] synthase II: fabF.
  Octanoyl-[acp] + Malonyl-[acyl-carrier protein] => 3-Oxodecanoyl-[acp]. Octanoyl-[acp] + Malonyl-[acyl-carrier protein] <=> 3-Oxodecanoyl-[acp] + CO2 + Acyl-carrier protein (R04960, EC 2.3.1.179). Catalysed by 3-oxoacyl-[acyl-carrier-protein] synthase II: fabF.
  Decanoyl-[acp] + Malonyl-[acyl-carrier protein] => 3-Oxododecanoyl-[acp]. Decanoyl-[acp] + Malonyl-[acyl-carrier protein] <=> 3-Oxododecanoyl-[acp] + CO2 + Acyl-carrier protein (R04963, EC 2.3.1.179). Catalysed by 3-oxoacyl-[acyl-carrier-protein] synthase II: fabF.
  Dodecanoyl-[acyl-carrier protein] + Malonyl-[acyl-carrier protein] => 3-Oxotetradecanoyl-[acp]. Dodecanoyl-[acyl-carrier protein] + Malonyl-[acyl-carrier protein] <=> 3-Oxotetradecanoyl-[acp] + CO2 + Acyl-carrier protein (R04726, EC 2.3.1.179). Catalysed by 3-oxoacyl-[acyl-carrier-protein] synthase II: fabF.
  Tetradecanoyl-[acp] + Malonyl-[acyl-carrier protein] => 3-Oxohexadecanoyl-[acp]. Tetradecanoyl-[acp] + Malonyl-[acyl-carrier protein] <=> 3-Oxohexadecanoyl-[acp] + CO2 + Acyl-carrier protein (R04968, EC 2.3.1.179). Catalysed by 3-oxoacyl-[acyl-carrier-protein] synthase II: fabF.
  Acyl-[acyl-carrier protein] + Malonyl-[acyl-carrier protein] => 3-Oxoacyl-[acyl-carrier protein]. Acyl-[acyl-carrier protein] + Malonyl-[acyl-carrier protein] <=> 3-Oxoacyl-[acyl-carrier protein] + CO2 + Acyl-carrier protein (R02768, EC 2.3.1.179). Catalysed by 3-oxoacyl-[acyl-carrier-protein] synthase II: fabF.
  Hexadecanoyl-[acp] + Malonyl-[acyl-carrier protein] => 3-Oxostearoyl-[acp]. Hexadecanoyl-[acp] + Malonyl-[acyl-carrier protein] <=> 3-Oxostearoyl-[acp] + Acyl-carrier protein + CO2 (R07762, EC 2.3.1.179). Catalysed by 3-oxoacyl-[acyl-carrier-protein] synthase II: fabF.

The pathway described above: Fatty acid biosynthesis - Aliinostoc maniaoense TIOX60
KEGG pathway amat00061
Class: Metabolism > Lipid metabolism
